EMBL GEMs Cyclobacterium halophilum IBRC M 10761: Nucleotides and nucleic acids
Organism: Cyclobacterium halophilum IBRC M 10761
3 reactions and 1 gene.
The model file names no subsystems; reactions are grouped by the subsystem or pathway that their identifiers have in BiGG, VMH, KEGG or MetaCyc, so a group may be only a fragment of its pathway.

1. Deoxycytidine kinase, EC 2.7.1.145, 2.7.1.213, 2.7.1.74
   ATP + Deoxycytidine -> ADP + DCMP + H+  (cytosol)
   Genes: WP_092169118.1

2. Deoxyinosine kinase
   ATP + Deoxyinosine -> ADP + DIMP  (cytosol)
   Genes: WP_092169118.1

3. Uricase, EC 1.7.3.3
   2 H2O + O2 + Urate -> Allantoin + CO2 + Hydrogen peroxide  (cytosol)